Organism: Photobacterium aquae. Proteins placed by automatic annotation (unreviewed entries).

Sub-pathway: L-asparagine from L-aspartate (ammonia route)
Step 1 of 1: aspartate--ammonia ligase (EC 6.3.1.1). Genes: asnA (ABT56_14110, A0A0J1JRF6)
  L-aspartate + NH4(+) + ATP = L-asparagine + AMP + diphosphate + H(+) [RHEA:11372]

Pathway: L-asparagine biosynthesis (amino-acid biosynthesis) in Photobacterium aquae.
